UDP-alpha-D-glucuronate biosynthesis in Mesobacillus selenatarsenatis SF-1

Class: Nucleotide-sugar biosynthesis. Proteins placed by automatic annotation (unreviewed entries).

Sub-pathway: UDP-alpha-D-glucuronate from UDP-alpha-D-glucose
Step 1 of 1: UDP-glucose 6-dehydrogenase (EC 1.1.1.22). Genes: SAMD00020551_0131 (A0A0A8WZ36), SAMD00020551_0977 (A0A0A8X1E4), SAMD00020551_2713 (A0A0A8X690), SAMD00020551_3799 (A0A0A8X9D6)
  UDP-alpha-D-glucose + 2 NAD(+) + H2O = UDP-alpha-D-glucuronate + 2 NADH + 3 H(+) [RHEA:23596]
